Chromatin organisation > epigenetic state regulation > RNA-directed DNA methylation (RdDM) pathway > RNA polymerase-IV branch (siRNA generation) > endoribonuclease *(DCL3)
Solanum tuberosum, MapMan bin assignment (Mercator4 v7, UniTato)

Identifier: 11.5.1.1.4
Parent bin: Chromatin organisation > epigenetic state regulation > RNA-directed DNA methylation (RdDM) pathway > RNA polymerase-IV branch (siRNA generation)

Genes assigned to this bin (1):
- Soltu.DM.08G015790
